A KEGG organism pathway
Organism: Thermodesulfobium narugense (Prokaryotes > Bacteria > Thermodesulfobiota > Thermodesulfobium)
Projected from a reference pathway through KEGG orthologs, so not all of it need apply to this organism.

[Reaction sequence 1 (genes listed for only part of it)]
(1) Formaldehyde => Glycerone. Reaction R01440. No gene is listed for this step.
(2) Glycerone => Glycerone phosphate. Reaction R01011. No gene is listed for this step.
(3) Glycerone phosphate <=> D-Fructose 1,6-bisphosphate. D-Fructose 1,6-bisphosphate <=> Glycerone phosphate + D-Glyceraldehyde 3-phosphate (R01068, EC 4.1.2.13). Catalysed by fructose 1,6-bisphosphate aldolase/phosphatase: Thena_0472; fructose-bisphosphate aldolase, class II: Thena_1182.
(4) D-Fructose 1,6-bisphosphate => D-Fructose 6-phosphate. D-Fructose 1,6-bisphosphate + H2O <=> D-Fructose 6-phosphate + Orthophosphate (R00762, EC 3.1.3.11). Catalysed by fructose 1,6-bisphosphate aldolase/phosphatase: Thena_0472; fructose-1,6-bisphosphatase I: Thena_1181, Thena_0429.

[Further reactions]
Glycine => L-Serine. 5,10-Methylenetetrahydrofolate + Glycine + H2O <=> Tetrahydrofolate + L-Serine (R00945, EC 2.1.2.1). Catalysed by glycine hydroxymethyltransferase: Thena_0354.
L-Serine => Hydroxypyruvate. L-Serine + Glyoxylate <=> Hydroxypyruvate + Glycine (R00588, EC 2.6.1.45). Catalysed by alanine-glyoxylate transaminase / serine-glyoxylate transaminase / serine-pyruvate transaminase: Thena_0262.
2-Phospho-D-glycerate <=> Phosphoenolpyruvate. 2-Phospho-D-glycerate <=> Phosphoenolpyruvate + H2O (R00658, EC 4.2.1.11). Catalysed by enolase 1/2/3: Thena_1275.
Coenzyme M 7-mercaptoheptanoylthreonine-phosphate heterodisulfide => Coenzyme B + Coenzyme M. Coenzyme B + Coenzyme M + 2 Oxidized ferredoxin <=> Coenzyme M 7-mercaptoheptanoylthreonine-phosphate heterodisulfide + 2 Reduced ferredoxin + 2 H+ (R11931, EC 1.8.7.3). Catalysed by heterodisulfide reductase subunit A2: Thena_0464, Thena_1333, Thena_0465; heterodisulfide reductase subunit B2: Thena_1330; heterodisulfide reductase subunit C2: Thena_1331, Thena_0462.
Coenzyme M 7-mercaptoheptanoylthreonine-phosphate heterodisulfide => Coenzyme B + Coenzyme M. Coenzyme B + Coenzyme M + 2 Coenzyme F420 + 2 Reduced ferredoxin + 2 H+ <=> Coenzyme M 7-mercaptoheptanoylthreonine-phosphate heterodisulfide + 2 Reduced coenzyme F420 + 2 Oxidized ferredoxin (R11928, EC 1.8.98.4). Catalysed by heterodisulfide reductase subunit A2: Thena_0464, Thena_1333, Thena_0465; heterodisulfide reductase subunit B2: Thena_1330; heterodisulfide reductase subunit C2: Thena_1331, Thena_0462.
Coenzyme M 7-mercaptoheptanoylthreonine-phosphate heterodisulfide => Coenzyme B + Coenzyme M. Coenzyme B + Coenzyme M + 2 Reduced ferredoxin + 2 H+ <=> Coenzyme M 7-mercaptoheptanoylthreonine-phosphate heterodisulfide + 2 Oxidized ferredoxin + 2 Hydrogen (R11943, EC 1.8.98.5). Catalysed by heterodisulfide reductase subunit A2: Thena_0464, Thena_1333, Thena_0465; heterodisulfide reductase subunit B2: Thena_1330; heterodisulfide reductase subunit C2: Thena_1331, Thena_0462; F420-non-reducing hydrogenase large subunit: Thena_1327; F420-non-reducing hydrogenase iron-sulfur subunit: Thena_1329, Thena_0466; F420-non-reducing hydrogenase small subunit: Thena_1328.
Coenzyme M 7-mercaptoheptanoylthreonine-phosphate heterodisulfide => Coenzyme B + Coenzyme M. Coenzyme B + Coenzyme M + 2 Reduced ferredoxin + 2 CO2 + 2 H+ <=> Coenzyme M 7-mercaptoheptanoylthreonine-phosphate heterodisulfide + 2 Oxidized ferredoxin + 2 Formate (R11944, EC 1.8.98.6). Catalysed by heterodisulfide reductase subunit A2: Thena_0464, Thena_1333, Thena_0465; heterodisulfide reductase subunit B2: Thena_1330; heterodisulfide reductase subunit C2: Thena_1331, Thena_0462; F420-non-reducing hydrogenase iron-sulfur subunit: Thena_1329, Thena_0466.
Acetate <=> Acetyl-CoA. ATP + Acetate + CoA <=> AMP + Diphosphate + Acetyl-CoA (R00235, EC 6.2.1.1). Catalysed by acetyl-CoA synthetase: Thena_1256, Thena_0108, Thena_1015, Thena_1637.
3-Phospho-D-glycerate => 3-Phosphonooxypyruvate. 3-Phospho-D-glycerate + NAD+ <=> 3-Phosphonooxypyruvate + NADH + H+ (R01513, EC 1.1.1.95). Catalysed by D-3-phosphoglycerate dehydrogenase / 2-oxoglutarate reductase: Thena_0536.
CO2 <=> CO. CO + H2O + 2 Oxidized ferredoxin <=> CO2 + 2 Reduced ferredoxin + 2 H+ (R07157, EC 1.2.7.4). Catalysed by anaerobic carbon-monoxide dehydrogenase catalytic subunit: Thena_0036.
L-Serine => 5,10-Methylenetetrahydromethanopterin. L-Serine + 5,6,7,8-Tetrahydromethanopterin <=> 5,10-Methylenetetrahydromethanopterin + Glycine + H2O (R09099, EC 2.1.2.1). Catalysed by glycine hydroxymethyltransferase: Thena_0354.
2-Phospho-D-glycerate <=> 3-Phospho-D-glycerate (R01518, EC 5.4.2.12). Catalysed by 2,3-bisphosphoglycerate-independent phosphoglycerate mutase: Thena_1630; 2,3-bisphosphoglycerate-independent phosphoglycerate mutase: Thena_0227.
Formate => CO2. Formate + NAD+ <=> H+ + CO2 + NADH (R00519, EC 1.17.1.9). Catalysed by formate dehydrogenase major subunit: Thena_1140, Thena_1145, Thena_1144; formate dehydrogenase iron-sulfur subunit: Thena_1139, Thena_1143; formate dehydrogenase subunit gamma: Thena_1142, Thena_1517.
Acetyl-CoA => Pyruvate. 2 Reduced ferredoxin + Acetyl-CoA + CO2 + 2 H+ <=> 2 Oxidized ferredoxin + Pyruvate + CoA (R01196, EC 1.2.7.1). Catalysed by pyruvate ferredoxin oxidoreductase alpha subunit: Thena_0494; pyruvate ferredoxin oxidoreductase beta subunit: Thena_0495; pyruvate ferredoxin oxidoreductase delta subunit: Thena_0493; pyruvate ferredoxin oxidoreductase gamma subunit: Thena_0492.

[Compounds on the reference map, across all species]
CO2; Pyruvate; Acetyl-CoA; Acetate; Oxaloacetate; Glycine; Glyoxylate; Formate; L-Serine; Formaldehyde; Phosphoenolpyruvate; L-Tyrosine; D-Fructose 6-phosphate; Tetrahydrofolate; Glycerone phosphate; D-Glyceraldehyde 3-phosphate; Methanol; 5,10-Methylenetetrahydrofolate; (S)-Malate; Hydroxypyruvate; Glycerone; 3-Phospho-D-glycerate; D-Ribulose 5-phosphate; Methylamine; Acetyl phosphate; D-Xylulose 5-phosphate; CO; D-Glycerate; 2-Oxoadipate; D-Fructose 1,6-bisphosphate; Tyramine; Dimethylamine; Trimethylamine; Sulfoacetaldehyde; 2-Phospho-D-glycerate; Methanofuran; Coenzyme F420; Formylmethanofuran; O-Phospho-L-serine; S-Formylglutathione; N-Methyl-L-glutamate; Reduced coenzyme F420; Trimethylamine N-oxide; 5,6,7,8-Tetrahydromethanopterin; 5-Formyl-5,6,7,8-tetrahydromethanopterin; Methane; 3-Phosphonooxypyruvate; Coenzyme M; 2-(Methylthio)ethanesulfonate; 5,10-Methenyltetrahydromethanopterin; L-Malyl-CoA; 5,10-Methylenetetrahydromethanopterin; 5-Methyl-5,6,7,8-tetrahydromethanopterin; Coenzyme B; 5-Amino-6-(1-D-ribitylamino)uracil; Coenzyme M 7-mercaptoheptanoylthreonine-phosphate heterodisulfide; 3-Sulfopyruvate; D-arabino-Hex-3-ulose 6-phosphate; (2R)-O-Phospho-3-sulfolactate; (2R)-3-Sulfolactate; S-(Hydroxymethyl)glutathione; (R)-(Homo)2-citrate; 2-Oxopimelate; 2-Oxosuberate; 7-Oxoheptanoic acid; 7-Mercaptoheptanoic acid; 7-Mercaptoheptanoylthreonine; (-)-threo-Iso(homo)2-citrate; (R)-(Homo)3-citrate; (-)-threo-Iso(homo)3-citrate; 5-Methyl-H4SPT; Tetrahydrosarcinapterin; Coenzyme F420-3; Coenzyme F420-1; Coenzyme F420-0; 7,8-Didemethyl-8-hydroxy-5-deazariboflavin; (2S)-Lactyl-2-diphospho-5'-guanosine; (2S)-2-Phospholactate; cis-(Homo)2-aconitate; cis-(Homo)3-aconitate; gamma-Glutamyltyramine; (5-Formylfuran-3-yl)methyl phosphate; [5-(Aminomethyl)furan-3-yl]methyl phosphate; [5-(Aminomethyl)furan-3-yl]methyl diphosphate; (4-{4-[2-(gamma-L-Glutamylamino)ethyl]phenoxymethyl}furan-2-yl)methanamine; 5-Amino-5-(4-hydroxybenzyl)-6-(D-ribitylimino)-5,6-dihydrouracil; Dehydro coenzyme F420-0; Enolpyruvoyl-2-diphospho-5'-guanosine

The pathway described above: Methane metabolism - Thermodesulfobium narugense
KEGG pathway tnr00680
Class: Metabolism > Energy metabolism

Methane is metabolized principally by methanotrophs and methanogens in the global carbon cycle. Methanotrophs consume methane as the only source of carbon, while methanogens produce methane as a metabolic byproduct. Methylotrophs, which are microorganisms that can obtain energy for growth by oxidizing one-carbon compounds, such as methanol and methane, are situated between methanotrophs and methanogens. Methanogens can obtain energy for growth by converting a limited number of substrates to methane under anaerobic conditions. Three types of methanogenic pathways are known: CO2 to methane, methanol to methane, and acetate to methane. Methanogens use 2-mercaptoethanesulfonate (CoM; coenzyme M) as the terminal methyl carrier in methanogenesis and have four enzymes for CoM biosynthesis. Coenzyme B-Coenzyme M heterodisulfide reductase (Hdr), requiring for the final reaction steps of methanogenic pathway, is divided into two types: cytoplasmic HdrABC in most methanogens and membrane-bound HdrED in Methanosarcina species. In methanotrophs and methyltrophs methane is oxidized to form formaldehyde, which is at the diverging point for further oxidation to CO2 for energy source and assimilation for biosynthesis. There are three pathways that convert formaldehyde to C2 or C3 compounds: serine pathway, ribulose monophosphate pathway, and xylulose monophosphate pathway. The first two pathways are found in prokaryotes and the third is found in yeast. As a special case of methylotrophs, various amines can be used as carbon sources in trimethylamine metabolism.

[Related pathways]
Glycolysis / Gluconeogenesis; Pentose phosphate pathway; Glycine, serine and threonine metabolism; Lysine biosynthesis; Glyoxylate and dicarboxylate metabolism; Other carbon fixation pathways; Riboflavin metabolism; Folate biosynthesis; Nitrogen metabolism; Sulfur metabolism
